MapMan bin: Cell wall organisation > hemicellulose > xyloglucan > biosynthesis
Species: Elaeis guineensis
Database: MapMan bin assignment (PLAZA 5.0)
Identifier: 21.2.1.1
Parent bin: Cell wall organisation > hemicellulose > xyloglucan
Child terms with annotated genes: Cell wall organisation > hemicellulose > xyloglucan > biosynthesis > 1,4-beta-glucan synthase (CSLC) (6); Cell wall organisation > hemicellulose > xyloglucan > biosynthesis > 1,6-alpha-xylosyltransferase (XXT) (4); Cell wall organisation > hemicellulose > xyloglucan > biosynthesis > 1,2-beta-galactosyltransferase (MUR3) (2); Cell wall organisation > hemicellulose > xyloglucan > biosynthesis > 1,2-alpha-fucosyltransferase (FUT) (8); Cell wall organisation > hemicellulose > xyloglucan > biosynthesis > galacturonosyltransferase (XUT1) (1); Cell wall organisation > hemicellulose > xyloglucan > biosynthesis > galactosyltransferase (XLT2) (2)

Cell wall organisation > hemicellulose > xyloglucan > biosynthesis > 1,4-beta-glucan synthase (CSLC) (6):
- p5.00_sc00005_p0177
- p5.00_sc00042_p0039
- p5.00_sc00020_p0048
- p5.00_sc00029_p0081
- p5.00_sc00030_p0071
- p5.00_sc00403_p0002

Cell wall organisation > hemicellulose > xyloglucan > biosynthesis > 1,6-alpha-xylosyltransferase (XXT) (4):
p5.00_sc00070_p0049, p5.00_sc00156_p0014, p5.00_sc00362_p0013, p5.00_sc00389_p0032

Cell wall organisation > hemicellulose > xyloglucan > biosynthesis > 1,2-beta-galactosyltransferase (MUR3) (2):
- p5.00_sc00140_p0016
- p5.00_sc00150_p0003

Cell wall organisation > hemicellulose > xyloglucan > biosynthesis > 1,2-alpha-fucosyltransferase (FUT) (8):
p5.00_sc00011_p0174, p5.00_sc00101_p0026, p5.00_sc00101_p0024, p5.00_sc36357_p0001, p5.00_sc00101_p0025, p5.00_sc00101_p0028, p5.00_sc00011_p0175, p5.00_sc00101_p0027

Cell wall organisation > hemicellulose > xyloglucan > biosynthesis > galacturonosyltransferase (XUT1) (1):
- p5.00_sc00062_p0019

Cell wall organisation > hemicellulose > xyloglucan > biosynthesis > galactosyltransferase (XLT2) (2):
- p5.00_sc00002_p0392
- p5.00_sc00016_p0078
